Organism: Bos taurus

Inferred computationally, by protein orthology, from the curated human pathway; names of forms and residue numbers follow that pathway's proteins.

Steps in order:

1. Persulfide sulfur is dioxygenated
2 O2 [mitochondrial matrix] + 2 SQOR {L-cysteine persulfide at 201} [mitochondrial inner membrane] + 2 H2O [mitochondrial matrix] -> 2 sulfite [mitochondrial matrix] + 2 SQOR [mitochondrial inner membrane] + 4 H+ [mitochondrial matrix]
Enzyme or catalyst: ETHE1:2Zn2+ [mitochondrial matrix], sulfur dioxygenase activity (EC 1.13.11.18)
Where:
  ETHE1:2Zn2+ = complex of ETHE1, 2 Zn2+
PMID: 19136963
Followed by: step 2

2. Sulfite is oxidized to sulfate
sulfite + O2 + H2O -> SO4(2-) + H2O2
Compartment: mitochondrial matrix
Enzyme or catalyst: holo-SUOX, sulfite oxidase activity (EC 1.8.3.1)
Where:
  SO4(2-) = sulfate
  holo-SUOX = complex of 2 SUOX, 2 MoCo (dioxyo)
  MoCo (dioxyo) = molybdopterin cofactor
PMID: 16475804, 17459792
Followed by: step 3, step 4

3. Thiosulfate can transfer its sulfur atom to glutathione
S2O3(2-) + H+ + 2 GSH -> sulfite + S-sulfanylglutathionate + H+
Compartment: mitochondrial matrix
Enzyme or catalyst: TSTD1 [cytosol], thiosulfate-thiol sulfurtransferase activity (EC 2.8.1.3)
Where:
  S2O3(2-) = trioxidosulfanidosulfate(1-)
  GSH = glutathione
PMID: 24981631, 6361026
Follows, from another pathway: MPST transfers sulfur atom from 3MPYR to HSO3- to form S2O3(2-) and PYR
Followed by: step 2

4. (S)-malate(in) + sulfate(out) = (S)-malate(out) + sulfate(in)
MAL [cytosol] + SO4(2-) [mitochondrial matrix] -> SO4(2-) [cytosol] + MAL [mitochondrial matrix]
Enzyme or catalyst: SLC25A10 [mitochondrial inner membrane], dicarboxylic acid transmembrane transporter activity
Where:
  MAL = (S)-malate(2-)
PMID: 4441366, 10585886
Follows, from another pathway: SLC25A10 mediates exchange of malate and phosphate; (S)-malate(in) + 2-oxoglutarate(out) => (S)-malate(out) + 2-oxoglutarate(in)
Leads on, in another pathway, to: (S)-malate(in) + 2-oxoglutarate(out) => (S)-malate(out) + 2-oxoglutarate(in); SLC25A10 mediates exchange of malate and phosphate

Participating genes (5): ETHE1, SLC25A10, SQOR, SUOX, TSTD1

These steps make up the pathway: Sulfide oxidation to sulfate
Reactome R-BTA-1614517; GO: obsolete sulfide oxidation, using sulfide:quinone oxidoreductase (GO:0070221)

Part of: Degradation of cysteine and homocysteine

PMID: 20162368